Glycolysis in Sporolactobacillus nakayamae

Class: Carbohydrate degradation. Proteins placed by automatic annotation (unreviewed entries).

Sub-pathway: D-glyceraldehyde 3-phosphate and glycerone phosphate from D-glucose
Step 2 of 4: glucose-6-phosphate isomerase (EC 5.3.1.9). Genes: pgi (SAMN02982927_03504, A0A1I2WEH2)
  alpha-D-glucose 6-phosphate = beta-D-fructose 6-phosphate [RHEA:11816]
Step 3 of 4: 6-phosphofructokinase (EC 2.7.1.11). Genes: pfkA (SAMN02982927_01701, A0A1I2RRX9)
  beta-D-fructose 6-phosphate + ATP = beta-D-fructose 1,6-bisphosphate + ADP + H(+) [RHEA:16109]

Sub-pathway: D-glyceraldehyde 3-phosphate from glycerone phosphate
Step 1 of 1: triose-phosphate isomerase (EC 5.3.1.1). Genes: tpiA (SAMN02982927_01941, A0A1I2SQ57)
  D-glyceraldehyde 3-phosphate = dihydroxyacetone phosphate [RHEA:18585]

Sub-pathway: pyruvate from D-glyceraldehyde 3-phosphate
Step 2 of 5: phosphoglycerate kinase (EC 2.7.2.3). Genes: pgk (SAMN02982927_01940, A0A1I2SQ30)
  (2R)-3-phosphoglycerate + ATP = (2R)-3-phospho-glyceroyl phosphate + ADP [RHEA:14801]
Step 3 of 5: phosphoglycerate mutase (2,3-diphosphoglycerate-dependent) (EC 5.4.2.11); phosphoglycerate mutase (2,3-diphosphoglycerate-independent) (EC 5.4.2.12). Genes: gpmA (SAMN02982927_00020, A0A1I2MQ86), gpmA (SAMN02982927_00161, A0A1I2MYW2)
  (2R)-2-phosphoglycerate = (2R)-3-phosphoglycerate [RHEA:15901]
Step 4 of 5: phosphopyruvate hydratase (EC 4.2.1.11). Genes: eno (SAMN02982927_01942, A0A1I2SIH5)
  (2R)-2-phosphoglycerate = phosphoenolpyruvate + H2O [RHEA:10164]
Step 5 of 5: pyruvate kinase (EC 2.7.1.40). Genes: SAMN02982927_01702 (A0A1I2RRZ9)
  pyruvate + ATP = phosphoenolpyruvate + ADP + H(+) [RHEA:18157]
